Organism: Ostreococcus lucimarinus
Source: MapMan bin assignment (Mercator4 X4, Ensembl Plants 39)

Genes assigned to this bin (1):
- RPS8

MapMan bin: Protein biosynthesis > cytosolic ribosome > small subunit (SSU) > SSU proteome > RPS8 component
Identifier: 17.1.2.1.9
Parent bin: Protein biosynthesis > cytosolic ribosome > small subunit (SSU) > SSU proteome
